Organism: Linum usitatissimum
Source: PlantRegMap
Method: promoter scan with the factor's binding motif, no further support

Genes with the motif in their promoter (694):
Lus10000068.g, Lus10000174.g, Lus10000295.g, Lus10000309.g, Lus10000323.g, Lus10000336.g, Lus10000376.g, Lus10000405.g, Lus10000436.g, Lus10000466.g, Lus10000527.g, Lus10000528.g, Lus10000541.g, Lus10000579.g, Lus10000603.g, Lus10000793.g, Lus10000840.g, Lus10000841.g, Lus10001065.g, Lus10001146.g, Lus10001207.g, Lus10001255.g, Lus10001348.g, Lus10001549.g, Lus10001883.g,
Lus10001986.g, Lus10001996.g, Lus10002075.g, Lus10002161.g, Lus10002484.g, Lus10002491.g, Lus10002767.g, Lus10002827.g, Lus10002878.g, Lus10002903.g, Lus10002913.g, Lus10002978.g, Lus10003010.g, Lus10003046.g, Lus10003109.g, Lus10003187.g, Lus10003213.g, Lus10003247.g, Lus10003258.g, Lus10003347.g, Lus10003433.g, Lus10003435.g, Lus10003503.g, Lus10003668.g, Lus10003771.g,
Lus10003797.g, Lus10003922.g, Lus10003940.g, Lus10004025.g, Lus10004140.g, Lus10004148.g, Lus10004164.g, Lus10004267.g, Lus10004277.g, Lus10004352.g, Lus10004415.g, Lus10004437.g, Lus10004444.g, Lus10004600.g, Lus10004617.g, Lus10004647.g, Lus10004695.g, Lus10004821.g, Lus10004852.g, Lus10005016.g, Lus10005149.g, Lus10005266.g, Lus10005272.g, Lus10005372.g, Lus10005467.g,
Lus10005468.g, Lus10005478.g, Lus10005523.g, Lus10005572.g, Lus10005602.g, Lus10005755.g, Lus10006040.g, Lus10006046.g, Lus10006065.g, Lus10006078.g, Lus10006091.g, Lus10006148.g, Lus10006206.g, Lus10006246.g, Lus10006290.g, Lus10006306.g, Lus10006424.g, Lus10006425.g, Lus10006426.g, Lus10006474.g, Lus10006611.g, Lus10006665.g, Lus10006717.g, Lus10006866.g, Lus10006906.g,
Lus10006936.g, Lus10006991.g, Lus10007059.g, Lus10007113.g, Lus10007662.g, Lus10007690.g, Lus10007722.g, Lus10007753.g, Lus10007811.g, Lus10007813.g, Lus10007814.g, Lus10007890.g, Lus10007962.g, Lus10007971.g, Lus10008022.g, Lus10008039.g, Lus10008150.g, Lus10008276.g, Lus10008322.g, Lus10008324.g, Lus10008347.g, Lus10008474.g, Lus10008551.g, Lus10008579.g, Lus10008588.g,
Lus10008639.g, Lus10008725.g, Lus10008777.g, Lus10008832.g, Lus10008835.g, Lus10008906.g, Lus10008968.g, Lus10009003.g, Lus10009026.g, Lus10009146.g, Lus10009176.g, Lus10009185.g, Lus10009258.g, Lus10009378.g, Lus10009408.g, Lus10009427.g, Lus10009441.g, Lus10009607.g, Lus10009664.g, Lus10009731.g, Lus10009750.g, Lus10009791.g, Lus10009816.g, Lus10009817.g, Lus10009840.g,
Lus10009941.g, Lus10009949.g, Lus10010028.g, Lus10010167.g, Lus10010227.g, Lus10010248.g, Lus10010256.g, Lus10010272.g, Lus10010394.g, Lus10010487.g, Lus10010488.g, Lus10010511.g, Lus10010526.g, Lus10010557.g, Lus10010570.g, Lus10010626.g, Lus10010673.g, Lus10010754.g, Lus10010780.g, Lus10010819.g, Lus10010880.g, Lus10010965.g, Lus10011014.g, Lus10011015.g, Lus10011040.g,
Lus10011096.g, Lus10011114.g, Lus10011134.g, Lus10011141.g, Lus10011143.g, Lus10011199.g, Lus10011265.g, Lus10011268.g, Lus10011387.g, Lus10011411.g, Lus10011488.g, Lus10011515.g, Lus10011556.g, Lus10011607.g, Lus10011719.g, Lus10011752.g, Lus10012225.g, Lus10012226.g, Lus10012275.g, Lus10012320.g, Lus10012444.g, Lus10012508.g, Lus10012570.g, Lus10012631.g, Lus10012656.g,
Lus10012859.g, Lus10012860.g, Lus10012876.g, Lus10012956.g, Lus10012964.g, Lus10012970.g, Lus10012979.g, Lus10013065.g, Lus10013071.g, Lus10013269.g, Lus10013418.g, Lus10013478.g, Lus10013500.g, Lus10013549.g, Lus10013581.g, Lus10013583.g, Lus10013607.g, Lus10013686.g, Lus10013738.g, Lus10013749.g, Lus10013911.g, Lus10013943.g, Lus10013953.g, Lus10013977.g, Lus10014012.g,
Lus10014035.g, Lus10014083.g, Lus10014213.g, Lus10014297.g, Lus10014299.g, Lus10014369.g, Lus10014377.g, Lus10014449.g, Lus10014484.g, Lus10014541.g, Lus10014560.g, Lus10014587.g, Lus10014659.g, Lus10014683.g, Lus10014847.g, Lus10014874.g, Lus10014922.g, Lus10014956.g, Lus10014973.g, Lus10015028.g, Lus10015035.g, Lus10015067.g, Lus10015127.g, Lus10015216.g, Lus10015250.g,
Lus10015261.g, Lus10015374.g, Lus10015392.g, Lus10015398.g, Lus10015516.g, Lus10015556.g, Lus10015658.g, Lus10015753.g, Lus10015789.g, Lus10015804.g, Lus10016005.g, Lus10016161.g, Lus10016191.g, Lus10016247.g, Lus10016300.g, Lus10016314.g, Lus10016330.g, Lus10016356.g, Lus10016400.g, Lus10016520.g, Lus10016532.g, Lus10016538.g, Lus10016611.g, Lus10016678.g, Lus10016712.g,
Lus10016799.g, Lus10016805.g, Lus10016817.g, Lus10016900.g, Lus10016956.g, Lus10016957.g, Lus10017059.g, Lus10017149.g, Lus10017331.g, Lus10017387.g, Lus10017586.g, Lus10017829.g, Lus10017846.g, Lus10017930.g, Lus10017962.g, Lus10017972.g, Lus10018004.g, Lus10018084.g, Lus10018113.g, Lus10018140.g, Lus10018160.g, Lus10018302.g, Lus10018310.g, Lus10018483.g, Lus10018504.g,
Lus10018507.g, Lus10018543.g, Lus10018552.g, Lus10018556.g, Lus10018594.g, Lus10018691.g, Lus10018747.g, Lus10018748.g, Lus10018823.g, Lus10018884.g, Lus10019009.g, Lus10019101.g, Lus10019271.g, Lus10019307.g, Lus10019310.g, Lus10019325.g, Lus10019326.g, Lus10019376.g, Lus10019478.g, Lus10019576.g, Lus10019590.g, Lus10019642.g, Lus10019651.g, Lus10019775.g, Lus10019794.g,
Lus10019940.g, Lus10019955.g, Lus10019990.g, Lus10020038.g, Lus10020204.g, Lus10020249.g, Lus10020271.g, Lus10020455.g, Lus10020462.g, Lus10020523.g, Lus10020604.g, Lus10020671.g, Lus10020692.g, Lus10020713.g, Lus10020899.g, Lus10020999.g, Lus10021081.g, Lus10021111.g, Lus10021244.g, Lus10021279.g, Lus10021280.g, Lus10021361.g, Lus10021413.g, Lus10021484.g, Lus10021485.g,
Lus10021570.g, Lus10021690.g, Lus10021776.g, Lus10021798.g, Lus10021837.g, Lus10022038.g, Lus10022046.g, Lus10022346.g, Lus10022350.g, Lus10022355.g, Lus10022406.g, Lus10022487.g, Lus10022501.g, Lus10022512.g, Lus10022578.g, Lus10022626.g, Lus10022628.g, Lus10022629.g, Lus10022808.g, Lus10022830.g, Lus10022860.g, Lus10022891.g, Lus10022986.g, Lus10023025.g, Lus10023108.g,
Lus10023128.g, Lus10023162.g, Lus10023194.g, Lus10023227.g, Lus10023267.g, Lus10023273.g, Lus10023309.g, Lus10023514.g, Lus10023575.g, Lus10023594.g, Lus10023613.g, Lus10023851.g, Lus10023932.g, Lus10023959.g, Lus10023968.g, Lus10024090.g, Lus10024244.g, Lus10024457.g, Lus10024748.g, Lus10024833.g, Lus10024921.g, Lus10024935.g, Lus10024963.g, Lus10025032.g, Lus10025125.g,
Lus10025162.g, Lus10025243.g, Lus10025319.g, Lus10025358.g, Lus10025381.g, Lus10025434.g, Lus10025513.g, Lus10025585.g, Lus10025691.g, Lus10025715.g, Lus10025857.g, Lus10025938.g, Lus10025989.g, Lus10026007.g, Lus10026073.g, Lus10026296.g, Lus10026370.g, Lus10026401.g, Lus10026488.g, Lus10026510.g, Lus10026608.g, Lus10026620.g, Lus10026629.g, Lus10026702.g, Lus10026729.g,
Lus10026762.g, Lus10026875.g, Lus10026879.g, Lus10026988.g, Lus10027060.g, Lus10027074.g, Lus10027246.g, Lus10027283.g, Lus10027416.g, Lus10027503.g, Lus10027521.g, Lus10027664.g, Lus10027667.g, Lus10027698.g, Lus10027793.g, Lus10027877.g, Lus10027995.g, Lus10028006.g, Lus10028017.g, Lus10028042.g, Lus10028168.g, Lus10028262.g, Lus10028319.g, Lus10028355.g, Lus10028369.g,
Lus10028449.g, Lus10028471.g, Lus10028478.g, Lus10028499.g, Lus10028507.g, Lus10028513.g, Lus10028558.g, Lus10028579.g, Lus10028649.g, Lus10028655.g, Lus10028685.g, Lus10028723.g, Lus10028742.g, Lus10028951.g, Lus10029049.g, Lus10029070.g, Lus10029082.g, Lus10029094.g, Lus10029118.g, Lus10029290.g, Lus10029295.g, Lus10029312.g, Lus10029485.g, Lus10029569.g, Lus10029576.g,
Lus10029622.g, Lus10029632.g, Lus10029657.g, Lus10029700.g, Lus10029786.g, Lus10029827.g, Lus10029942.g, Lus10029962.g, Lus10030020.g, Lus10030047.g, Lus10030069.g, Lus10030141.g, Lus10030223.g, Lus10030226.g, Lus10030352.g, Lus10030442.g, Lus10030457.g, Lus10030505.g, Lus10030506.g, Lus10030581.g, Lus10030609.g, Lus10030611.g, Lus10030617.g, Lus10030646.g, Lus10030840.g,
Lus10030841.g, Lus10030843.g, Lus10030865.g, Lus10030868.g, Lus10030878.g, Lus10030880.g, Lus10030908.g, Lus10030994.g, Lus10030996.g, Lus10031112.g, Lus10031113.g, Lus10031186.g, Lus10031340.g, Lus10031366.g, Lus10031428.g, Lus10031486.g, Lus10031548.g, Lus10031576.g, Lus10031577.g, Lus10031579.g, Lus10031604.g, Lus10031635.g, Lus10031700.g, Lus10032029.g, Lus10032103.g,
Lus10032145.g, Lus10032171.g, Lus10032520.g, Lus10032522.g, Lus10032534.g, Lus10032581.g, Lus10032587.g, Lus10032600.g, Lus10032666.g, Lus10032695.g, Lus10032700.g, Lus10032841.g, Lus10032879.g, Lus10032998.g, Lus10033009.g, Lus10033098.g, Lus10033243.g, Lus10033273.g, Lus10033280.g, Lus10033309.g, Lus10033385.g, Lus10033479.g, Lus10033523.g, Lus10033547.g, Lus10033637.g,
Lus10033672.g, Lus10033705.g, Lus10033759.g, Lus10033819.g, Lus10033820.g, Lus10033841.g, Lus10033960.g, Lus10034094.g, Lus10034100.g, Lus10034160.g, Lus10034429.g, Lus10034566.g, Lus10034587.g, Lus10034592.g, Lus10034612.g, Lus10034664.g, Lus10034714.g, Lus10034838.g, Lus10034947.g, Lus10035033.g, Lus10035114.g, Lus10035162.g, Lus10035254.g, Lus10035308.g, Lus10035447.g,
Lus10035581.g, Lus10035585.g, Lus10035594.g, Lus10035670.g, Lus10035791.g, Lus10035817.g, Lus10035857.g, Lus10036068.g, Lus10036111.g, Lus10036330.g, Lus10036354.g, Lus10036524.g, Lus10036599.g, Lus10036636.g, Lus10036713.g, Lus10036774.g, Lus10036804.g, Lus10036828.g, Lus10036860.g, Lus10036931.g, Lus10036954.g, Lus10036958.g, Lus10036963.g, Lus10037056.g, Lus10037105.g,
Lus10037148.g, Lus10037154.g, Lus10037165.g, Lus10037245.g, Lus10037249.g, Lus10037250.g, Lus10037252.g, Lus10037440.g, Lus10037441.g, Lus10037450.g, Lus10037455.g, Lus10037467.g, Lus10037553.g, Lus10037604.g, Lus10037646.g, Lus10037674.g, Lus10037731.g, Lus10037732.g, Lus10037857.g, Lus10037859.g, Lus10038018.g, Lus10038072.g, Lus10038232.g, Lus10038242.g, Lus10038376.g,
Lus10038454.g, Lus10038670.g, Lus10038773.g, Lus10038907.g, Lus10038954.g, Lus10038981.g, Lus10039058.g, Lus10039059.g, Lus10039065.g, Lus10039193.g, Lus10039337.g, Lus10039344.g, Lus10039372.g, Lus10039481.g, Lus10039532.g, Lus10039604.g, Lus10039764.g, Lus10039781.g, Lus10039822.g, Lus10039826.g, Lus10039863.g, Lus10040209.g, Lus10040210.g, Lus10040227.g, Lus10040398.g,
Lus10040424.g, Lus10040460.g, Lus10040624.g, Lus10040727.g, Lus10040807.g, Lus10040920.g, Lus10040921.g, Lus10040922.g, Lus10040926.g, Lus10040958.g, Lus10040980.g, Lus10041147.g, Lus10041162.g, Lus10041163.g, Lus10041217.g, Lus10041270.g, Lus10041373.g, Lus10041374.g, Lus10041474.g, Lus10041682.g, Lus10041745.g, Lus10041770.g, Lus10041874.g, Lus10041902.g, Lus10041964.g,
Lus10042001.g, Lus10042079.g, Lus10042096.g, Lus10042097.g, Lus10042178.g, Lus10042207.g, Lus10042329.g, Lus10042371.g, Lus10042450.g, Lus10042510.g, Lus10042518.g, Lus10042527.g, Lus10042582.g, Lus10042926.g, Lus10043031.g, Lus10043089.g, Lus10043166.g, Lus10043247.g, Lus10043263.g

Regulon: Lus10028713.g targets
